A KEGG organism pathway
Organism: Nocardioides baekrokdamisoli (Prokaryotes > Bacteria > Actinomycetota > Nocardioides)
Genes are placed on KEGG's reference pathway by orthology. The organism may not use every step.
Only part of this genome's gene assignments is listed here.

Genes
  Back2_27110: putative oxidoreductase [K00076; EC 1.1.1.159]

Name of this pathway: Secondary bile acid biosynthesis - Nocardioides baekrokdamisoli
KEGG pathway nbe00121
Class: Metabolism > Lipid metabolism
